Organism: Microvirga makkahensis. Proteins placed by automatic annotation (unreviewed entries).

Sub-pathway: 7,8-dihydroneopterin triphosphate from GTP
Step 1 of 1: GTP cyclohydrolase I (EC 3.5.4.16). Genes: folE (GR328_00390, A0A7X3SM42)
  GTP + H2O = 7,8-dihydroneopterin 3'-triphosphate + formate + H(+) [RHEA:17473]

Pathway: 7,8-dihydroneopterin triphosphate biosynthesis (cofactor biosynthesis) in Microvirga makkahensis.
